Non-homologous end-joining - Nocardioides aquaticus
KEGG pathway naqu03450
Organism: Nocardioides aquaticus (Prokaryotes > Bacteria > Actinomycetota > Nocardioides)
The steps and any description are KEGG's general ones. This genome's genes are matched to them by orthology.
Class: Genetic Information Processing > Replication and repair

Nonhomologous end joining (NHEJ) eliminates DNA double-strand breaks (DSBs) by direct ligation. NHEJ involves binding of the KU heterodimer to double-stranded DNA ends, recruitment of DNA-PKcs (MRX complex in yeast), processing of ends, and recruitment of the DNA ligase IV (LIG4)-XRCC4 complex, which brings about ligation. A recent study shows that bacteria accomplish NHEJ using just two proteins (Ku and DNA ligase), whereas eukaryotes require many factors. NHEJ repairs DSBs at all stages of the cell cycle, bringing about the ligation of two DNA DSBs without the need for sequence homology, and so is error-prone.

Genes:
- mku (ENKNEFLB_03630): Non-homologous end joining protein Ku [K10979]
- ligD_2 (ENKNEFLB_03628): Multifunctional non-homologous end joining protein LigD [K01971; EC 6.5.1.1]
- ligD_3 (ENKNEFLB_03629): Multifunctional non-homologous end joining DNA repair protein LigD [K01971; EC 6.5.1.1]
